Organism: Desulfotomaculum nigrificans CO-1-SRB. Proteins placed by automatic annotation (unreviewed entries).

Sub-pathway: phosphatidylglycerol from CDP-diacylglycerol
Step 1 of 2: CDP-diacylglycerol--glycerol-3-phosphate 1-phosphatidyltransferase (EC 2.7.8.5). Genes: Desca_1458 (F6B5Z4)
  a CDP-1,2-diacyl-sn-glycerol + sn-glycerol 3-phosphate = a 1,2-diacyl-sn-glycero-3-phospho-(1'-sn-glycero-3'-phosphate) + CMP + H(+) [RHEA:12593]

Pathway: phosphatidylglycerol biosynthesis (phospholipid metabolism) in Desulfotomaculum nigrificans CO-1-SRB.
